CTP biosynthesis via salvage pathway in Furnarius figulus

Class: Pyrimidine metabolism. Proteins placed by automatic annotation (unreviewed entries).

Sub-pathway: CTP from cytidine
Step 1 of 3: uridine/cytidine kinase (EC 2.7.1.48). Genes: Uckl1_0 (FURFIG_R01570, A0A7K5AI63)
  uridine + ATP = UMP + ADP + H(+) [RHEA:16825]
  cytidine + ATP = CMP + ADP + H(+) [RHEA:24674]
Step 1 of 3: uridine/cytidine kinase (EC 2.7.1.48). Genes: Uck2 (FURFIG_R07828, A0A7K5AMB8), Uck1 (FURFIG_R00685, A0A7K5AS28)
  cytidine + ATP = CMP + ADP + H(+) [RHEA:24674]
  uridine + ATP = UMP + ADP + H(+) [RHEA:16825]
